Dimethylallyl diphosphate biosynthesis in Streptomyces griseorubiginosus

Class: Isoprenoid biosynthesis. Proteins placed by automatic annotation (unreviewed entries).

Sub-pathway: dimethylallyl diphosphate from (2E)-4-hydroxy-3-methylbutenyl diphosphate
Step 1 of 1: 4-hydroxy-3-methylbut-2-enyl diphosphate reductase (EC 1.17.7.4). Genes: ispH (AQJ54_03185, A0A101SCL0)
  isopentenyl diphosphate + 2 oxidized [2Fe-2S]-[ferredoxin] + H2O = (2E)-4-hydroxy-3-methylbut-2-enyl diphosphate + 2 reduced [2Fe-2S]-[ferredoxin] + 2 H(+) [RHEA:24488]
  dimethylallyl diphosphate + 2 oxidized [2Fe-2S]-[ferredoxin] + H2O = (2E)-4-hydroxy-3-methylbut-2-enyl diphosphate + 2 reduced [2Fe-2S]-[ferredoxin] + 2 H(+) [RHEA:24825]

Sub-pathway: dimethylallyl diphosphate from isopentenyl diphosphate
Step 1 of 1: isopentenyl-diphosphate Delta-isomerase (EC 5.3.3.2). Genes: idi (AQJ54_14215, A0A101S5I6)
  isopentenyl diphosphate = dimethylallyl diphosphate [RHEA:23284]
